Organism: Desulfofustis limnaeus PPLL, genome GCF_023169885.1 (Thermodesulfobacteriota); 4 of 4 orthologous groups of one pathway present.

- ProB, Glutamate 5-kinase (COG0263; EC 2.7.2.11): DPPLL_RS07435 (WP_284154167.1, 384 aa)
- ProA, Gamma-glutamyl phosphate reductase (COG0014; EC 1.2.1.41): DPPLL_RS07440 (WP_284154168.1, 421 aa)
- ProC, Pyrroline-5-carboxylate reductase (COG0345; EC 1.5.1.2): DPPLL_RS07135 (WP_284154108.1, 268 aa)
- OCDMu, Ornithine cyclodeaminase (COG2423; EC 4.3.1.12): DPPLL_RS00100 (WP_284152797.1, 330 aa)

Pathway or system: Proline biosynthesis.
